A KEGG organism pathway
Organism: Siccibacter colletis (Prokaryotes > Bacteria > Enterobacteria > Siccibacter)
The steps and any description are KEGG's general ones. This genome's genes are matched to them by orthology.

[Reaction sequence 1 (genes listed for only part of it)]
Step 1: Pyruvate => (R)-2-Methylmalate. Reaction R07399. No gene is listed for this step.
Step 2: (R)-2-Methylmalate <=> 2-Methylmaleate. (R)-2-Methylmalate <=> 2-Methylmaleate + H2O (R03896, EC 4.2.1.35). Catalysed by 3-isopropylmalate/(R)-2-methylmalate dehydratase large subunit: leuC (KFZ77_03420); 3-isopropylmalate/(R)-2-methylmalate dehydratase small subunit: leuD (KFZ77_03415).
Step 3: 2-Methylmaleate <=> D-erythro-3-Methylmalate. 2-Methylmaleate + H2O <=> D-erythro-3-Methylmalate (R03898, EC 4.2.1.35). Catalysed by 3-isopropylmalate/(R)-2-methylmalate dehydratase large subunit: leuC; 3-isopropylmalate/(R)-2-methylmalate dehydratase small subunit: leuD.
Step 4: D-erythro-3-Methylmalate <=> 2-Oxobutanoate. 2-Oxobutanoate + CO2 + NADH + H+ <=> D-erythro-3-Methylmalate + NAD+ (R00994, EC 1.1.1.85). Catalysed by 3-isopropylmalate dehydrogenase: leuB (KFZ77_03425).

[Further reactions]
Pyruvate => (S)-2-Acetolactate. (S)-2-Acetolactate + CO2 <=> 2 Pyruvate (R00226, EC 2.2.1.6). Catalysed by acetolactate synthase I/II/III large subunit: ilvI (KFZ77_03445), KFZ77_19140; acetolactate synthase I/III small subunit: ilvN (KFZ77_03450); acetolactate synthase II small subunit: ilvM (KFZ77_19135).
Itaconate <=> Itaconyl-CoA. ATP + Itaconate + CoA <=> ADP + Orthophosphate + Itaconyl-CoA (R02404, EC 6.2.1.5). Catalysed by succinyl-CoA synthetase alpha subunit: sucD (KFZ77_05715); succinyl-CoA synthetase beta subunit: sucC (KFZ77_05710).

Name of this pathway: C5-Branched dibasic acid metabolism - Siccibacter colletis
KEGG pathway scol00660
Class: Metabolism > Carbohydrate metabolism
